# Insulin resistance - Marmota marmota marmota (Alpine marmot)
KEGG pathway mmma04931
Organism: Marmota marmota marmota (Alpine marmot) (Eukaryotes > Animals > Mammals > Rodents)
Projected from a reference pathway through KEGG orthologs, so not all of it need apply to this organism.
Class: Human Diseases > Endocrine and metabolic disease

Insulin resistance is a condition where cells become resistant to the effects of insulin. It is often found in people with health disorders, including obesity, type 2 diabetes mellitus, non-alcoholic fatty liver disease, and cardiovascular diseases. In this diagram multiple mechanisms underlying insulin resistance are shown: (a) increased phosphorylation of IRS (insulin receptor substrate) protein through serine/threonine kinases, such as JNK1 and IKKB, and protein kinase C, (b) increased IRS-1 proteasome degradation via mTOR signaling pathway, (c) decreased activation of signaling molecules including PI3K and AKT, (d) increase in activity of phosphatases including PTPs, PTEN, and PP2A. Regulatory actions such as oxidative stress, mitochondrial dysfunction, accumulation of intracellular lipid derivatives (diacylglycrol and ceramides), and inflammation (via IL-6 and TNFA) contribute to these mechanisms. Consequently, insulin resistance causes reduced GLUT4 translocation, resulting in glucose takeup and glycogen synthesis in skeletal muscle as well as increased hepatic gluconeogenesis and decreased glycogen synthesis in liver. At the bottom of the diagram, interplay between O-GlcNAcylation and serine/threonine phosphorylation is shown. Studies suggested that elevated O-GlcNAc level was correlated to high glucose-induced insulin resistance. Donor UDP-GlcNAc is induced through hexosamine biosynthesis pathway and added to proteins by O-GlcNAc transferase. Elevation of O-GlcNAc modification alters phosphorylation and function of key insulin signaling proteins including IRS-1, PI3K, PDK1, Akt and other transcription factor and cofactors, resulting in the attenuation of insulin signaling cascade.

Interactions and regulation (reference wiring, genes placed by orthology)
* Ptpn1 group (Ptpn1, Ptpn11, Ptprf, 107136710 [PTPN1], 107136763 [PTPN11]) inhibits Insr.
* Ptpn1 group inhibits Irs1 by dephosphorylation.
* Insr activates Irs1 by phosphorylation.
* Irs1 activates Pik3cb group (Pik3cb, Pik3ca, Pik3cd, Pik3r1, Pik3r3, Pik3r2).
* Pik3cb group activates Prkcz.
* Ins indirectly activates Rps6ka1 group (Rps6ka1, Rps6ka3, Rps6ka6, Rps6ka2).
* Ins activates Insr.
* Rps6ka1 group activates Ppp1cb group (Ppp1cb, Ppp1cc, Ppp1ca, Ppp1r3d, Ppp1r3b, Ppp1r3a, Ppp1r3c, Ppp1r3e, 107149865 [PPP1C]) by phosphorylation.
* Ppp1cb group activates Gys1/Gys2 by dephosphorylation.
* Gys1/Gys2 activates Starch.
* Prkcb inhibits Insr by phosphorylation.
* Mtor activates Rps6kb1/Rps6kb2 by phosphorylation.
* Rps6kb1/Rps6kb2 inhibits Irs1 by phosphorylation.
* Gsk3b inhibits Gys1/Gys2 by phosphorylation.
* Trib3 inhibits Akt1/Akt3/Akt2.
* Prkaa1 group (Prkaa1, Prkaa2, Prkab2, Prkab1, Prkag3, Prkag1, Prkag2, 107151439 [PRKAG]) inhibits Acacb by phosphorylation.
* Malonyl-CoA inhibits Cpt1b.
* N-Acylsphingosine activates Prkcq/Prkcb/Prkcd and Ptpa.
* Prkcq/Prkcb/Prkcd inhibits Irs1 by phosphorylation.
* Ptpa inhibits Akt1/Akt3/Akt2 by dephosphorylation.
* Ins indirectly activates Nr1h3/Nr1h2 and Srebf1.
* Insr activates Irs2 by phosphorylation.
* Irs1 activates Pik3cb group.
* Irs2 activates Pik3cb group.
* Nr1h3/Nr1h2 indirectly activates Srebf1.
* Srebf1 induces expression of Acacb.
* Ppp1cb group indirectly inhibits Pygm/Pygl/Pygb by dephosphorylation.
* Pygm/Pygl/Pygb indirectly activates D-Glucose.
* D-Fructose acts indirectly on Ppargc1b.
* D-Fructose indirectly activates Mlx/Mlxipl/Mlxip.
* Ppargc1b activates Srebf1 and Mlx/Mlxipl/Mlxip.
* Mlx/Mlxipl/Mlxip induces expression of Acacb.
* D-Glucose acts indirectly on Ptpa.
* Ptpa activates Mlx/Mlxipl/Mlxip by dephosphorylation.
* Ppargc1a activates Ppara.
* Ppara activates Trib3.
* Foxo1/107136379 [FOXO1] induces expression of Pck1/Pck2 and G6pc2/G6pc3/G6pc1.
* G6pc2/G6pc3/G6pc1 indirectly activates D-Glucose.
* Pck1/Pck2 indirectly activates D-Glucose.
* Malonyl-CoA inhibits Cpt1a.
* Diacylglycerol activates Prkce and Ikbkb.
* Prkce activates Mapk9 group (Mapk9, Mapk8, Mapk10, 107144171 [JNK]).
* Prkce inhibits Insr by phosphorylation.
* Mapk9 group inhibits Irs2 by phosphorylation.
* Insr activates Ogt/107134524 [OGT] by phosphorylation.
* Irs1 activates Pik3cb group by phosphorylation.
* Pik3cb group activates Phosphatidylinositol-3,4,5-trisphosphate.
* Phosphatidylinositol-3,4,5-trisphosphate activates Pdpk1.
* Pdpk1 activates Akt1/Akt3/Akt2 by phosphorylation.
* Akt1/Akt3/Akt2 activates Nos3 by phosphorylation.
* Akt1/Akt3/Akt2 inhibits Gsk3b and Foxo1/107136379 [FOXO1] by phosphorylation.
* Nos3 activates Nitric oxide.
* Gys1/Gys2 glycosylates Ogt/107134524 [OGT].
* Gys1/Gys2 activates (Gal)3 (GlcNAc)4 (Man)3.
* Ogt/107134524 [OGT] inhibits Irs1, Pik3cb group, Pdpk1 and Akt1/Akt3/Akt2 by glycosylation.
* Ogt/107134524 [OGT] glycosylates Nos3, Gsk3b, Nr1h3/Nr1h2 and Mlx/Mlxipl/Mlxip.
* Pten inhibits Phosphatidylinositol-3,4,5-trisphosphate by dephosphorylation.
* Oga indirectly inhibits Ogt/107134524 [OGT].
* Il6 indirectly activates Stat3.
* Stat3 induces expression of Socs3.
* Socs3 indirectly inhibits Irs1.
* Nitric oxide inhibits Irs1.
* Tnf activates Tnfrsf1a.
* Tnfrsf1a indirectly activates Mapk9 group and Ikbkb.
* Ikbkb phosphorylates Nfkbia.
* Ikbkb inhibits Irs1 by phosphorylation.
* Nfkbia dissociates from Nfkb1/Rela.
* Nfkb1/Rela indirectly activates Nos3.
* Nfkb1/Rela induces expression of Il6 and Tnf.
* Nos3 indirectly activates Nitric oxide.
* Mapk9 group inhibits Irs1 by phosphorylation.
* Socs3 acts indirectly on Srebf1.
* Socs3 inhibits Irs1 and Irs2.
* Srebf1 indirectly inhibits Irs2.
* Ikbkb inhibits Irs2 by phosphorylation.
* Ogt/107134524 [OGT] glycosylates Crtc2 and Foxo1/107136379 [FOXO1].
* Crtc2 activates Creb1 group (Creb1, Creb3, Creb3l1, Creb3l2, Creb3l4, Creb5).
* Creb1 group indirectly activates Ppargc1a.
* Ppargc1a activates Ogt/107134524 [OGT].

Genes
* Ins (107157066): insulin [K04526]
* Rps6ka1 (107142087): ribosomal protein S6 kinase alpha-1 isoform X1 [K04373; EC 2.7.11.1]
* Rps6ka3 (107144267): ribosomal protein S6 kinase alpha-3 isoform X1 [K04373; EC 2.7.11.1]
* Rps6ka6 (107156088): ribosomal protein S6 kinase alpha-6 isoform X1 [K04373; EC 2.7.11.1]
* Rps6ka2 (107153160): ribosomal protein S6 kinase alpha-2 isoform X1 [K04373; EC 2.7.11.1]
* Ppp1cb (107137392): serine/threonine-protein phosphatase PP1-beta catalytic subunit [K06269; EC 3.1.3.16]
* 107149865: serine/threonine-protein phosphatase PP1-beta catalytic subunit [K06269; EC 3.1.3.16]
* Ppp1cc (107156435): serine/threonine-protein phosphatase PP1-gamma catalytic subunit [K06269; EC 3.1.3.16]
* Ppp1ca (107157002): serine/threonine-protein phosphatase PP1-alpha catalytic subunit [K06269; EC 3.1.3.16]
* Ppp1r3d (107136449): LOW QUALITY PROTEIN: protein phosphatase 1 regulatory subunit 3D [K07189]
* Ppp1r3b (107142592): LOW QUALITY PROTEIN: protein phosphatase 1 regulatory subunit 3B [K07189]
* Ppp1r3a (107144480): protein phosphatase 1 regulatory subunit 3A [K07189]
* Ppp1r3c (107154476): protein phosphatase 1 regulatory subunit 3C [K07189]
* Ppp1r3e (107148036): LOW QUALITY PROTEIN: protein phosphatase 1 regulatory subunit 3E [K07189]
* Insr (107157473): insulin receptor isoform X1 [K04527; EC 2.7.10.1]
* Irs1 (107138750): insulin receptor substrate 1 [K16172]
* Ptpn1 (107137187): tyrosine-protein phosphatase non-receptor type 1 [K05696; EC 3.1.3.48]
* 107136710: tyrosine-protein phosphatase non-receptor type 1-like [K05696; EC 3.1.3.48]
* Ptpn11 (107158652): tyrosine-protein phosphatase non-receptor type 11 isoform X2 [K07293; EC 3.1.3.48]
* 107136763: tyrosine-protein phosphatase non-receptor type 11 [K07293; EC 3.1.3.48]
* Ptprf (107141861): receptor-type tyrosine-protein phosphatase F isoform X9 [K05695; EC 3.1.3.48]
* Pik3cb (107143149): phosphatidylinositol 4,5-bisphosphate 3-kinase catalytic subunit beta isoform isoform X1 [K00922; EC 2.7.1.153]
* Pik3ca (107149519): phosphatidylinositol 4,5-bisphosphate 3-kinase catalytic subunit alpha isoform [K00922; EC 2.7.1.153]
* Pik3cd (107155522): phosphatidylinositol 4,5-bisphosphate 3-kinase catalytic subunit delta isoform isoform X1 [K00922; EC 2.7.1.153]
* Pik3r1 (107139438): phosphatidylinositol 3-kinase regulatory subunit alpha isoform X2 [K02649]
* Pik3r3 (107141811): phosphatidylinositol 3-kinase regulatory subunit gamma [K02649]
* Pik3r2 (107145061): phosphatidylinositol 3-kinase regulatory subunit beta [K02649]
* Akt1 (107151082): RAC-alpha serine/threonine-protein kinase isoform X1 [K04456; EC 2.7.11.1]
* Akt3 (107140468): RAC-gamma serine/threonine-protein kinase isoform X2 [K04456; EC 2.7.11.1]
* Akt2 (107151462): RAC-beta serine/threonine-protein kinase isoform X1 [K04456; EC 2.7.11.1]
* Mtor (107155502): serine/threonine-protein kinase mTOR [K07203; EC 2.7.11.1]
* Rps6kb1 (107150382): ribosomal protein S6 kinase beta-1 isoform X1 [K04688; EC 2.7.11.1]
* Rps6kb2 (107157003): ribosomal protein S6 kinase beta-2 isoform X1 [K04688; EC 2.7.11.1]
* Prkcb (107146552): protein kinase C beta type isoform X1 [K19662; EC 2.7.11.13]
* Il6 (107146026): interleukin-6 [K05405]
* Stat3 (107150570): signal transducer and activator of transcription 3 isoform X1 [K04692]
* Socs3 (107157733): suppressor of cytokine signaling 3 [K04696]
* Gsk3b (107136282): glycogen synthase kinase-3 beta isoform X1 [K03083; EC 2.7.11.26]
* Gys1 (107151265): glycogen [starch] synthase, muscle [K00693; EC 2.4.1.11]
* Gys2 (107152717): glycogen [starch] synthase, liver isoform X1 [K00693; EC 2.4.1.11]
* Tnf (107143715): tumor necrosis factor [K03156]
* Tnfrsf1a (107154973): tumor necrosis factor receptor superfamily member 1A [K03158]
* Mapk9 (107159793): mitogen-activated protein kinase 9 isoform X1 [K04440; EC 2.7.11.24]
* Mapk8 (107153372): mitogen-activated protein kinase 8 isoform X1 [K04440; EC 2.7.11.24]
* Mapk10 (107153644): mitogen-activated protein kinase 10 isoform X1 [K04440; EC 2.7.11.24]
* 107144171: LOW QUALITY PROTEIN: mitogen-activated protein kinase 8-like [K04440; EC 2.7.11.24]
* Ikbkb (107159633): inhibitor of nuclear factor kappa-B kinase subunit beta isoform X1 [K07209; EC 2.7.11.10]
* Nfkbia (107143750): NF-kappa-B inhibitor alpha [K04734]
* Nfkb1 (107141352): nuclear factor NF-kappa-B p105 subunit isoform X1 [K02580]
* Rela (107156942): transcription factor p65 [K04735]
* Nos3 (107148937): nitric oxide synthase, endothelial [K13242; EC 1.14.13.39]
* Prkcz (107155579): protein kinase C zeta type isoform X3 [K18952; EC 2.7.11.13]
* Tbc1d4 (107153213): TBC1 domain family member 4 isoform X4 [K17902]
* Slc2a4 (107157976): solute carrier family 2, facilitated glucose transporter member 4 [K07191]
* Prkaa1 (107146329): 5'-AMP-activated protein kinase catalytic subunit alpha-1 isoform X1 [K07198; EC 2.7.11.31]
* Prkaa2 (107141439): 5'-AMP-activated protein kinase catalytic subunit alpha-2 [K07198; EC 2.7.11.31]
* Prkab2 (107158637): 5'-AMP-activated protein kinase subunit beta-2 isoform X2 [K07199]
* Prkab1 (107158690): 5'-AMP-activated protein kinase subunit beta-1 [K07199]
* Prkag3 (107138705): 5'-AMP-activated protein kinase subunit gamma-3 [K07200]
* Prkag1 (107148597): 5'-AMP-activated protein kinase subunit gamma-1 isoform X1 [K07200]
* Prkag2 (107148919): 5'-AMP-activated protein kinase subunit gamma-2 isoform X1 [K07200]
* 107151439: 5'-AMP-activated protein kinase, regulatory gamma subunit [K07200]
* Acacb (107154522): acetyl-CoA carboxylase 2 [K01946; EC 6.4.1.2, 6.3.4.14, 2.1.3.15]
* Cpt1b (107160253): carnitine O-palmitoyltransferase 1, muscle isoform [K19523; EC 2.3.1.21]
* Agt (107157900): angiotensinogen [K09821]
* Slc27a4 (107152043): long-chain fatty acid transport protein 4 [K08745; EC 6.2.1.-]
* Slc27a1 (107145049): long-chain fatty acid transport protein 1 [K08745; EC 6.2.1.-]
* Slc27a2 (107138114): very long-chain acyl-CoA synthetase [K08746; EC 6.2.1.-, 6.2.1.3]
* Slc27a3 (107156766): LOW QUALITY PROTEIN: solute carrier family 27 member 3 [K08772; EC 6.2.1.-]
* Slc27a5 (107158986): bile acyl-CoA synthetase isoform X1 [K08748; EC 6.2.1.7]
* Slc27a6 (107142932): long-chain fatty acid transport protein 6 [K08749]
* Cd36 (107144584): platelet glycoprotein 4 [K06259]
* Prkcq (107150218): protein kinase C theta type isoform X1 [K18052; EC 2.7.11.13]
* Prkcd (107149626): protein kinase C delta type isoform X4 [K06068; EC 2.7.11.13]
* Ptpa (107152012): serine/threonine-protein phosphatase 2A activator isoform X1 [K17605]
* Srebf1 (107157159): sterol regulatory element-binding protein 1 isoform X1 [K07197]
* Irs2 (107140739): insulin receptor substrate 2 [K07187]
* Trib3 (107139146): tribbles homolog 3 isoform X2 [K19518]
* Pygm (107135983): glycogen phosphorylase, muscle form [K00688; EC 2.4.1.1]
* Pygl (107146685): glycogen phosphorylase, liver form [K00688; EC 2.4.1.1]
* Pygb (107148373): glycogen phosphorylase, brain form [K00688; EC 2.4.1.1]
* 107136379: forkhead box protein O1 [K07201]
* Foxo1 (107140789): forkhead box protein O1 [K07201]
* Pck1 (107137458): phosphoenolpyruvate carboxykinase, cytosolic [GTP] isoform X1 [K01596; EC 4.1.1.32]
* Pck2 (107147855): phosphoenolpyruvate carboxykinase [GTP], mitochondrial [K01596; EC 4.1.1.32]
* G6pc2 (107136902): glucose-6-phosphatase 2 isoform X1 [K01084; EC 3.1.3.9]
* G6pc3 (107150526): glucose-6-phosphatase 3 isoform X1 [K01084; EC 3.1.3.9]
* G6pc1 (107150546): glucose-6-phosphatase catalytic subunit 1 [K01084; EC 3.1.3.9]
* Slc2a2 (107149487): solute carrier family 2, facilitated glucose transporter member 2 isoform X1 [K07593]
* Nr1h3 (107135811): oxysterols receptor LXR-alpha isoform X1 [K08536]
* Nr1h2 (107151218): oxysterols receptor LXR-beta isoform X1 [K08535]
* Ppargc1b (107154108): peroxisome proliferator-activated receptor gamma coactivator 1-beta [K17962]
* Mlx (107150563): max-like protein X isoform X1 [K09113]
* Mlxipl (107146586): carbohydrate-responsive element-binding protein isoform X3 [K09113]
* Mlxip (107156406): LOW QUALITY PROTEIN: MLX-interacting protein [K09113]
* Cpt1a (107157031): carnitine O-palmitoyltransferase 1, liver isoform [K08765; EC 2.3.1.21]
* Prkce (107137311): protein kinase C epsilon type isoform X1 [K18050; EC 2.7.11.13]
* Ppargc1a (107139157): peroxisome proliferator-activated receptor gamma coactivator 1-alpha isoform X3 [K07202]
* Ppara (107155798): peroxisome proliferator-activated receptor alpha isoform X1 [K07294]
* Pdpk1 (107146703): 3-phosphoinositide-dependent protein kinase 1 [K06276; EC 2.7.11.1]
* Pten (107153335): phosphatidylinositol 3,4,5-trisphosphate 3-phosphatase and dual-specificity protein phosphatase PTEN isoform X1 [K01110; EC 3.1.3.16, 3.1.3.48, 3.1.3.67]
* Oga (107149823): protein O-GlcNAcase isoform X2 [K15719; EC 3.2.1.169, 2.3.1.48]
* Ogt (107155669): UDP-N-acetylglucosamine--peptide N-acetylglucosaminyltransferase 110 kDa subunit isoform X1 [K09667; EC 2.4.1.255]
* 107134524: LOW QUALITY PROTEIN: UDP-N-acetylglucosamine--peptide N-acetylglucosaminyltransferase 110 kDa subunit-like [K09667; EC 2.4.1.255]
* Slc2a1 (107141876): solute carrier family 2, facilitated glucose transporter member 1 [K07299]
* Gfpt2 (107159799): glutamine--fructose-6-phosphate aminotransferase [isomerizing] 2 [K00820; EC 2.6.1.16]
* Gfpt1 (107136979): glutamine--fructose-6-phosphate aminotransferase [isomerizing] 1 isoform X1 [K00820; EC 2.6.1.16]
* Crtc2 (107156765): CREB-regulated transcription coactivator 2 isoform X1 [K16333]
* Creb1 (107138645): cyclic AMP-responsive element-binding protein 1 isoform X2 [K05870]
* Creb3 (107147808): cyclic AMP-responsive element-binding protein 3 [K09048]
* Creb3l1 (107135791): cyclic AMP-responsive element-binding protein 3-like protein 1 isoform X3 [K09048]
* Creb3l2 (107149021): cyclic AMP-responsive element-binding protein 3-like protein 2 [K09048]
* Creb3l4 (107156760): cyclic AMP-responsive element-binding protein 3-like protein 4 isoform X1 [K09048]
* Creb5 (107146134): cyclic AMP-responsive element-binding protein 5 isoform X2 [K09047]

Compounds on the reference map, across all species
Pyruvate; Acetyl-CoA; D-Glucose; UDP-N-acetyl-alpha-D-glucosamine; Malonyl-CoA; D-Fructose 6-phosphate; D-Glucose 6-phosphate; D-Fructose; Fatty acid; Diacylglycerol; N-Acylsphingosine; D-Glucosamine 6-phosphate; Starch; Triacylglycerol; Nitric oxide; O-Acetylcarnitine; Long-chain acyl-CoA; Phosphatidylinositol-3,4,5-trisphosphate; alpha-D-Glucosamine 1-phosphate; (Gal)3 (GlcNAc)4 (Man)3

Related pathways
* Glycolysis / Gluconeogenesis; Fatty acid biosynthesis; Other types of O-glycan biosynthesis; Amino sugar and nucleotide sugar metabolism; mTOR signaling pathway; PI3K-Akt signaling pathway; TNF signaling pathway; Insulin signaling pathway
